Organism: Sphingobium chungbukense. Proteins placed by automatic annotation (unreviewed entries).

Sub-pathway: FMN from riboflavin (ATP route)
Step 1 of 1: riboflavin kinase (EC 2.7.1.26); FAD synthase (EC 2.7.7.2). Genes: YP76_24465 (A0A0M3AHP2)
  riboflavin + ATP = FMN + ADP + H(+) [RHEA:14357]
  FMN + ATP + H(+) = FAD + diphosphate [RHEA:17237]

Pathway: FMN biosynthesis (cofactor biosynthesis) in Sphingobium chungbukense.
